Organism: Tilletia indica. Proteins placed by automatic annotation (unreviewed entries).

Sub-pathway: sulfite from sulfate
Step 1 of 3: sulfate adenylyltransferase (EC 2.7.7.4); adenylyl-sulfate kinase (EC 2.7.1.25). Genes: MET3 (A4X13_0g7990, A0A177TNQ0)
  sulfate + ATP + H(+) = adenosine 5'-phosphosulfate + diphosphate [RHEA:18133]
  adenosine 5'-phosphosulfate + ATP = 3'-phosphoadenylyl sulfate + ADP + H(+) [RHEA:24152]
Step 2 of 3: adenylyl-sulfate kinase (EC 2.7.1.25). Genes: A4X13_0g6174 (A0A177TRF3)
  adenosine 5'-phosphosulfate + ATP = 3'-phosphoadenylyl sulfate + ADP + H(+) [RHEA:24152]

Pathway: hydrogen sulfide biosynthesis (sulfur metabolism) in Tilletia indica.
